A KEGG organism pathway
Organism: Pseudoalteromonas translucida KMM 520 (Prokaryotes > Bacteria > other Gammaproteobacteria > Pseudoalteromonas)
The steps and any description are KEGG's general ones. This genome's genes are matched to them by orthology.

Genes
* rpsA (PTRA_a1795): small subunit ribosomal protein S1 [K02945]
* rpsB (PTRA_a2500): small subunit ribosomal protein S2 [K02967]
* rpsC (PTRA_a0164): small subunit ribosomal protein S3 [K02982]
* rpsD (PTRA_a3347): small subunit ribosomal protein S4 [K02986]
* rpsE (PTRA_a3354): small subunit ribosomal protein S5 [K02988]
* rpsF (PTRA_a2935): small subunit ribosomal protein S6 [K02990]
* rpsG (PTRA_a0240): small subunit ribosomal protein S7 [K02992]
* rpsH (PTRA_a3357): small subunit ribosomal protein S8 [K02994]
* rpsI (PTRA_a3051): small subunit ribosomal protein S9 [K02996]
* rpsJ (PTRA_a0158): small subunit ribosomal protein S10 [K02946]
* rpsK (PTRA_a3348): small subunit ribosomal protein S11 [K02948]
* rpsL (PTRA_a0239): small subunit ribosomal protein S12 [K02950]
* rpsM (PTRA_a3349): small subunit ribosomal protein S13 [K02952]
* rpsN (PTRA_a3358): small subunit ribosomal protein S14 [K02954]
* rpsO (PTRA_a1143): small subunit ribosomal protein S15 [K02956]
* rpsP (PTRA_a1085): small subunit ribosomal protein S16 [K02959]
* rpsQ (PTRA_a0167): small subunit ribosomal protein S17 [K02961]
* rpsR (PTRA_a2933): small subunit ribosomal protein S18 [K02963]
* rpsT (PTRA_a1052): small subunit ribosomal protein S20 [K02968]
* rpsU (PTRA_a0376): small subunit ribosomal protein S21 [K02970]
* rplA (PTRA_a0234): large subunit ribosomal protein L1 [K02863]
* rplB (PTRA_a0162): large subunit ribosomal protein L2 [K02886]
* rplC (PTRA_a0159): large subunit ribosomal protein L3 [K02906]
* rplD (PTRA_a0160): large subunit ribosomal protein L4 [K02926]
* rplE (PTRA_a3359): large subunit ribosomal protein L5 [K02931]
* rplF (PTRA_a3356): large subunit ribosomal protein L6 [K02933]
* rplL (PTRA_a0236): large subunit ribosomal protein L7/L12 [K02935]
* rplI (PTRA_a2932): large subunit ribosomal protein L9 [K02939]
* rplJ (PTRA_a0235): large subunit ribosomal protein L10 [K02864]
* rplK (PTRA_a0233): large subunit ribosomal protein L11 [K02867]
* rplM (PTRA_a3052): large subunit ribosomal protein L13 [K02871]
* rplN (PTRA_a3361): large subunit ribosomal protein L14 [K02874]
* rplO (PTRA_a3352): large subunit ribosomal protein L15 [K02876]
* rplP (PTRA_a0165): large subunit ribosomal protein L16 [K02878]
* rplQ (PTRA_a3345): large subunit ribosomal protein L17 [K02879]
* rplR (PTRA_a3355): large subunit ribosomal protein L18 [K02881]
* rplS (PTRA_a1088): large subunit ribosomal protein L19 [K02884]
* rplT (PTRA_a1763): large subunit ribosomal protein L20 [K02887]
* rplU (PTRA_a3190): large subunit ribosomal protein L21 [K02888]
* rplV (PTRA_a0163): large subunit ribosomal protein L22 [K02890]
* rplW (PTRA_a0161): large subunit ribosomal protein L23 [K02892]
* rplX (PTRA_a3360): large subunit ribosomal protein L24 [K02895]
* rplY (PTRA_a1207): large subunit ribosomal protein L25 [K02897]
* rpmA (PTRA_a3189): large subunit ribosomal protein L27 [K02899]
* rpmB (PTRA_a3174): large subunit ribosomal protein L28 [K02902]
* rpmC (PTRA_a0166): large subunit ribosomal protein L29 [K02904]
* rpmD (PTRA_a3353): large subunit ribosomal protein L30 [K02907]
* rpmE (PTRA_a3262): large subunit ribosomal protein L31 [K02909]
* rpmF (PTRA_a2241): large subunit ribosomal protein L32 [K02911]
* rpmG (PTRA_a3173): large subunit ribosomal protein L33 [K02913]
* rpmH (PTRA_a3594): large subunit ribosomal protein L34 [K02914]
* rpmJ (PTRA_a3350): large subunit ribosomal protein L36 [K02919]
* PTRA_aR001: 16S ribosomal RNA [K01977]
* PTRA_aR004: 16S ribosomal RNA [K01977]
* PTRA_aR007: 16S ribosomal RNA [K01977]
* PTRA_aR010: 16S ribosomal RNA [K01977]
* PTRA_aR015: 16S ribosomal RNA [K01977]
* PTRA_aR019: 16S ribosomal RNA [K01977]
* PTRA_aR022: 16S ribosomal RNA [K01977]
* PTRA_aR025: 16S ribosomal RNA [K01977]
* PTRA_aR028: 16S ribosomal RNA [K01977]
* PTRA_aR002: 23S ribosomal RNA [K01980]
* PTRA_aR005: 23S ribosomal RNA [K01980]
* PTRA_aR008: 23S ribosomal RNA [K01980]
* PTRA_aR011: 23S ribosomal RNA [K01980]
* PTRA_aR014: 23S ribosomal RNA [K01980]
* PTRA_aR018: 23S ribosomal RNA [K01980]
* PTRA_aR021: 23S ribosomal RNA [K01980]
* PTRA_aR024: 23S ribosomal RNA [K01980]
* PTRA_aR027: 23S ribosomal RNA [K01980]
* PTRA_aR003: 5S ribosomal RNA [K01985]
* PTRA_aR006: 5S ribosomal RNA [K01985]
* PTRA_aR009: 5S ribosomal RNA [K01985]
* PTRA_aR012: 5S ribosomal RNA [K01985]
* PTRA_aR013: 5S ribosomal RNA [K01985]
* PTRA_aR016: 5S ribosomal RNA [K01985]
* PTRA_aR017: 5S ribosomal RNA [K01985]
* PTRA_aR020: 5S ribosomal RNA [K01985]
* PTRA_aR023: 5S ribosomal RNA [K01985]
* PTRA_aR026: 5S ribosomal RNA [K01985]

Name of this pathway: Ribosome - Pseudoalteromonas translucida KMM 520
KEGG pathway ptn03010
Class: Genetic Information Processing > Translation
